Pathway: Pyrimidine metabolism - Breviolum minutum Mf 1.05b.01 (Symbiodinium minutum Mf 1.05b.01)
KEGG pathway smin00240
Organism: Breviolum minutum Mf 1.05b.01 (Symbiodinium minutum Mf 1.05b.01) (Eukaryotes > Eukaryota > Sar > Alveolata)
Derived from the reference map by orthology, which does not show that the pathway is active here.
Class: Metabolism > Nucleotide metabolism

[Deoxyribonucleotide biosynthesis, ADP/GDP/CDP/UDP => dATP/dGTP/dCTP/dUTP (module M00053, complete in this genome)]
(1) ADP => dADP. dADP + Thioredoxin disulfide + H2O <=> Thioredoxin + ADP (R02017, EC 1.17.4.1). Catalysed by ribonucleoside-diphosphate reductase subunit M1: symbB.v1.2.013017.t1 (v1.2.013017.t1), symbB.v1.2.017980.t1 (v1.2.017980.t1), symbB.v1.2.037033.t1 (v1.2.037033.t1), symbB.v1.2.000159.t1 (v1.2.000159.t1); ribonucleoside-diphosphate reductase subunit M2: symbB.v1.2.003760.t1 (v1.2.003760.t1), symbB.v1.2.026582.t1 (v1.2.026582.t1).
(2) dADP => dATP. ATP + dADP <=> ADP + dATP (R01137, EC 2.7.4.6). Catalysed by nucleoside-diphosphate kinase: symbB.v1.2.033455.t1 (v1.2.033455.t1), symbB.v1.2.006031.t1 (v1.2.006031.t1); adenylate/nucleoside-diphosphate kinase: symbB.v1.2.005972.t1 (v1.2.005972.t1), symbB.v1.2.005972.t2 (v1.2.005972.t2).
(3) New starting compound: GDP => dGDP. dGDP + Thioredoxin disulfide + H2O <=> GDP + Thioredoxin (R02019, EC 1.17.4.1). Catalysed by ribonucleoside-diphosphate reductase subunit M1: symbB.v1.2.013017.t1, symbB.v1.2.017980.t1, symbB.v1.2.037033.t1, symbB.v1.2.000159.t1; ribonucleoside-diphosphate reductase subunit M2: symbB.v1.2.003760.t1, symbB.v1.2.026582.t1.
(4) dGDP => dGTP. ATP + dGDP <=> ADP + dGTP (R01857, EC 2.7.4.6). Catalysed by nucleoside-diphosphate kinase: symbB.v1.2.033455.t1, symbB.v1.2.006031.t1; adenylate/nucleoside-diphosphate kinase: symbB.v1.2.005972.t1, symbB.v1.2.005972.t2.
(5) New starting compound: CDP => dCDP. dCDP + Thioredoxin disulfide + H2O <=> Thioredoxin + CDP (R02024, EC 1.17.4.1). Catalysed by ribonucleoside-diphosphate reductase subunit M1: symbB.v1.2.013017.t1, symbB.v1.2.017980.t1, symbB.v1.2.037033.t1, symbB.v1.2.000159.t1; ribonucleoside-diphosphate reductase subunit M2: symbB.v1.2.003760.t1, symbB.v1.2.026582.t1.
(6) dCDP <=> dCTP. ATP + dCDP <=> ADP + dCTP (R02326, EC 2.7.4.6). Catalysed by nucleoside-diphosphate kinase: symbB.v1.2.033455.t1, symbB.v1.2.006031.t1; adenylate/nucleoside-diphosphate kinase: symbB.v1.2.005972.t1, symbB.v1.2.005972.t2.
(7) New starting compound: UDP => dUDP. dUDP + Thioredoxin disulfide + H2O <=> Thioredoxin + UDP (R02018, EC 1.17.4.1). Catalysed by ribonucleoside-diphosphate reductase subunit M1: symbB.v1.2.013017.t1, symbB.v1.2.017980.t1, symbB.v1.2.037033.t1, symbB.v1.2.000159.t1; ribonucleoside-diphosphate reductase subunit M2: symbB.v1.2.003760.t1, symbB.v1.2.026582.t1.
(8) dUDP <=> dUTP. ATP + dUDP <=> ADP + dUTP (R02331, EC 2.7.4.6). Catalysed by nucleoside-diphosphate kinase: symbB.v1.2.033455.t1, symbB.v1.2.006031.t1; adenylate/nucleoside-diphosphate kinase: symbB.v1.2.005972.t1, symbB.v1.2.005972.t2.

[Pyrimidine deoxyribonucleotide biosynthesis, UDP => dTTP (module M00938, partly present)]
(1) UDP => dUDP. Reaction R02018 (symbB.v1.2.013017.t1, symbB.v1.2.017980.t1, symbB.v1.2.037033.t1, symbB.v1.2.000159.t1, symbB.v1.2.003760.t1, symbB.v1.2.026582.t1), as in step 7 of module M00053.
(2) dUDP <=> dUTP. Reaction R02331 (symbB.v1.2.033455.t1, symbB.v1.2.006031.t1, symbB.v1.2.005972.t1, symbB.v1.2.005972.t2), as in step 8 of module M00053.
(3) dUTP => dUMP. Reaction R02100. No gene is listed for this step.
(4) dUMP => dTMP. Reaction R02101 or R06613. No gene is listed for this step.
(5) dTMP => dTDP. ATP + dTMP <=> ADP + dTDP (R02094, EC 2.7.4.9). Catalysed by dTMP kinase: symbB.v1.2.005369.t1 (v1.2.005369.t1), symbB.v1.2.005370.t1 (v1.2.005370.t1).
(6) dTDP <=> dTTP. ATP + dTDP <=> ADP + dTTP (R02093, EC 2.7.4.6). Catalysed by nucleoside-diphosphate kinase: symbB.v1.2.033455.t1, symbB.v1.2.006031.t1; adenylate/nucleoside-diphosphate kinase: symbB.v1.2.005972.t1, symbB.v1.2.005972.t2.

[Pyrimidine ribonucleotide biosynthesis, UMP => UDP/UTP,CDP/CTP (module M00052, partly present)]
(1) UMP <=> UDP. ATP + UMP <=> ADP + UDP (R00158, EC 2.7.4.14). Catalysed by UMP-CMP kinase: symbB.v1.2.013539.t1 (v1.2.013539.t1), symbB.v1.2.013539.t2 (v1.2.013539.t2), symbB.v1.2.010444.t1 (v1.2.010444.t1), symbB.v1.2.020315.t1 (v1.2.020315.t1).
(2) UDP <=> UTP. ATP + UDP <=> ADP + UTP (R00156, EC 2.7.4.6). Catalysed by nucleoside-diphosphate kinase: symbB.v1.2.033455.t1, symbB.v1.2.006031.t1; adenylate/nucleoside-diphosphate kinase: symbB.v1.2.005972.t1, symbB.v1.2.005972.t2.
(3) UTP => CTP. Reaction R00571 or R00573. No gene is listed for this step.
(4) CTP <=> CDP. ATP + CDP <=> ADP + CTP (R00570, EC 2.7.4.6). Catalysed by nucleoside-diphosphate kinase: symbB.v1.2.033455.t1, symbB.v1.2.006031.t1; adenylate/nucleoside-diphosphate kinase: symbB.v1.2.005972.t1, symbB.v1.2.005972.t2.

[Further reactions]
* L-Glutamine => Carbamoyl phosphate. 2 ATP + L-Glutamine + HCO3- + H2O <=> 2 ADP + Orthophosphate + L-Glutamate + Carbamoyl phosphate (R00575, EC 6.3.5.5). Catalysed by carbamoyl-phosphate synthase large subunit: symbB.v1.2.008091.t1 (v1.2.008091.t1); carbamoyl-phosphate synthase small subunit: symbB.v1.2.008090.t1 (v1.2.008090.t1).
* (S)-Dihydroorotate <=> Orotate. (S)-Dihydroorotate + Fumarate <=> Orotate + Succinate (R01867, EC 1.3.98.1). Catalysed by dihydroorotate dehydrogenase (fumarate): symbB.v1.2.031230.t1 (v1.2.031230.t1).
* (S)-Dihydroorotate <=> Orotate. (S)-Dihydroorotate + Quinone <=> Orotate + Hydroquinone (R01868, EC 1.3.5.2). Catalysed by dihydroorotate dehydrogenase: symbB.v1.2.004795.t1 (v1.2.004795.t1), symbB.v1.2.039469.t1 (v1.2.039469.t1).
* Uracil => UMP. UMP + Diphosphate <=> Uracil + 5-Phospho-alpha-D-ribose 1-diphosphate (R00966, EC 2.4.2.9). Catalysed by uracil phosphoribosyltransferase: symbB.v1.2.040031.t1 (v1.2.040031.t1), symbB.v1.2.040031.t2 (v1.2.040031.t2).
* UMP => Uridine. UMP + H2O <=> Uridine + Orthophosphate (R00963, EC 3.1.3.5). Catalysed by 5'-nucleotidase: symbB.v1.2.017769.t1 (v1.2.017769.t1).
* Uridine => UMP. ATP + Uridine <=> ADP + UMP (R00964, EC 2.7.1.48). Catalysed by uridine kinase: symbB.v1.2.035973.t1 (v1.2.035973.t1).
* Uracil <=> Pseudouridine 5'-phosphate. Uracil + D-Ribose 5-phosphate <=> Pseudouridine 5'-phosphate + H2O (R01055, EC 4.2.1.70). Catalysed by pseudouridylate synthase: symbB.v1.2.003813.t1 (v1.2.003813.t1).
* Uridine => UMP. UTP + Uridine <=> UDP + UMP (R00967). Catalysed by uridine kinase: symbB.v1.2.035973.t1.
* Uridine => UMP. GTP + Uridine <=> GDP + UMP (R00968, EC 2.7.1.48). Catalysed by uridine kinase: symbB.v1.2.035973.t1.
* Uridine => UMP. ITP + Uridine <=> IDP + UMP (R00970). Catalysed by uridine kinase: symbB.v1.2.035973.t1.
* Uridine => UMP. dGTP + Uridine <=> dGDP + UMP (R01880). Catalysed by uridine kinase: symbB.v1.2.035973.t1.
* Uridine => UMP. dTTP + Uridine <=> dTDP + UMP (R02097). Catalysed by uridine kinase: symbB.v1.2.035973.t1.
* Uridine => UMP. dCTP + Uridine <=> dCDP + UMP (R02327). Catalysed by uridine kinase: symbB.v1.2.035973.t1.
* Uridine => UMP. dUTP + Uridine <=> dUDP + UMP (R02332). Catalysed by uridine kinase: symbB.v1.2.035973.t1.
* UDP => UMP. UDP + H2O <=> UMP + Orthophosphate (R00155, EC 3.6.1.5, 3.6.1.6). Catalysed by apyrase: symbB.v1.2.033068.t1 (v1.2.033068.t1), symbB.v1.2.033768.t1 (v1.2.033768.t1); soluble calcium-activated nucleotidase 1: symbB.v1.2.033374.t1 (v1.2.033374.t1), symbB.v1.2.014804.t1 (v1.2.014804.t1).
* dUMP => dUDP. ATP + dUMP <=> ADP + dUDP (R02098, EC 2.7.4.9). Catalysed by dTMP kinase: symbB.v1.2.005369.t1, symbB.v1.2.005370.t1.
* dUMP => Deoxyuridine. dUMP + H2O <=> Deoxyuridine + Orthophosphate (R02102, EC 3.1.3.5). Catalysed by 5'-nucleotidase: symbB.v1.2.017769.t1.
* dTMP => Thymidine. dTMP + H2O <=> Thymidine + Orthophosphate (R01569, EC 3.1.3.5). Catalysed by 5'-nucleotidase: symbB.v1.2.017769.t1.
* dTDP => dTMP. dTDP + H2O <=> dTMP + Orthophosphate (R02092, EC 3.6.1.5). Catalysed by apyrase: symbB.v1.2.033068.t1, symbB.v1.2.033768.t1.
* dTTP => dTDP. dTTP + H2O <=> dTDP + Orthophosphate (R02095, EC 3.6.1.5). Catalysed by apyrase: symbB.v1.2.033068.t1, symbB.v1.2.033768.t1.
* UTP => UDP. UTP + H2O <=> UDP + Orthophosphate (R00159, EC 3.6.1.5). Catalysed by apyrase: symbB.v1.2.033068.t1, symbB.v1.2.033768.t1.
* Cytidine => CMP. ATP + Cytidine <=> ADP + CMP (R00513, EC 2.7.1.48). Catalysed by uridine kinase: symbB.v1.2.035973.t1.
* CMP => Cytidine. CMP + H2O <=> Cytidine + Orthophosphate (R00511, EC 3.1.3.5). Catalysed by 5'-nucleotidase: symbB.v1.2.017769.t1.
* Cytidine => CMP. UTP + Cytidine <=> UDP + CMP (R00516). Catalysed by uridine kinase: symbB.v1.2.035973.t1.
* CMP <=> CDP. ATP + CMP <=> ADP + CDP (R00512, EC 2.7.4.14). Catalysed by UMP-CMP kinase: symbB.v1.2.013539.t1, symbB.v1.2.013539.t2, symbB.v1.2.010444.t1, symbB.v1.2.020315.t1.
* CDP => CMP. CDP + H2O <=> CMP + Orthophosphate (R00514, EC 3.6.1.5). Catalysed by apyrase: symbB.v1.2.033068.t1, symbB.v1.2.033768.t1.
* dCMP => dUMP. dCMP + H2O <=> dUMP + Ammonia (R01663, EC 3.5.4.12). Catalysed by dCMP deaminase: symbB.v1.2.013505.t1 (v1.2.013505.t1).
* dCMP => Deoxycytidine. dCMP + H2O <=> Deoxycytidine + Orthophosphate (R01664, EC 3.1.3.5). Catalysed by 5'-nucleotidase: symbB.v1.2.017769.t1.
* dCMP <=> dCDP. ATP + dCMP <=> ADP + dCDP (R01665, EC 2.7.4.14). Catalysed by UMP-CMP kinase: symbB.v1.2.013539.t1, symbB.v1.2.013539.t2, symbB.v1.2.010444.t1, symbB.v1.2.020315.t1.
* 2'-Deoxy-5-hydroxymethylcytidine-5'-diphosphate => 2'-Deoxy-5-hydroxymethylcytidine-5'-triphosphate. 2'-Deoxy-5-hydroxymethylcytidine-5'-diphosphate + ATP <=> 2'-Deoxy-5-hydroxymethylcytidine-5'-triphosphate + ADP (R00139, EC 2.7.4.6). Catalysed by nucleoside-diphosphate kinase: symbB.v1.2.033455.t1, symbB.v1.2.006031.t1.
* Cytidine => CMP. GTP + Cytidine <=> GDP + CMP (R00517, EC 2.7.1.48). Catalysed by uridine kinase: symbB.v1.2.035973.t1.
* Cytidine => CMP. dATP + Cytidine <=> dADP + CMP (R01548). Catalysed by uridine kinase: symbB.v1.2.035973.t1.
* Cytidine => CMP. dGTP + Cytidine <=> dGDP + CMP (R02091). Catalysed by uridine kinase: symbB.v1.2.035973.t1.
* Cytidine => CMP. dCTP + Cytidine <=> dCDP + CMP (R02371). Catalysed by uridine kinase: symbB.v1.2.035973.t1.
* Cytidine => CMP. dUTP + Cytidine <=> dUDP + CMP (R02372). Catalysed by uridine kinase: symbB.v1.2.035973.t1.
* CTP => CDP. CTP + H2O <=> CDP + Orthophosphate (R00569, EC 3.6.1.5). Catalysed by apyrase: symbB.v1.2.033068.t1, symbB.v1.2.033768.t1.

[Compounds on the reference map, across all species]
UDP; DNA; RNA; CMP; CTP; L-Glutamine; UTP; Urea; beta-Alanine; UMP; Uracil; CDP; 5-Phospho-alpha-D-ribose 1-diphosphate; Carbamoyl phosphate; Thymine; Thymidine; 3-Oxopropanoate; dCMP; Orotate; Uridine; (S)-Dihydroorotate; dTDP; dTMP; dUMP; Cytosine; Malonate; 5,6-Dihydrouracil; N-Carbamoyl-L-aspartate; dCTP; dTTP; dUTP; Cytidine; Deoxyuridine; 2-Deoxy-D-ribose 1-phosphate; dCDP; Barbiturate; Deoxycytidine; 3',5'-Cyclic CMP; 3-Hydroxypropanoate; Orotidine 5'-phosphate; Pseudouridine 5'-phosphate; (R)-3-Amino-2-methylpropanoate; dUDP; 3'-UMP; Carbamate; Pseudouridine; Methylmalonate; 2',3'-Cyclic CMP; 2',3'-Cyclic UMP; 5-Methylcytosine; 3-Ureidopropionate; 5-Hydroxymethyldeoxycytidylate; 5-Methylbarbiturate; 3'-CMP; P1,P4-Bis(5'-uridyl) tetraphosphate; 2'-Deoxy-5-hydroxymethylcytidine-5'-diphosphate; 2'-Deoxy-5-hydroxymethylcytidine-5'-triphosphate; 3-Oxo-3-ureidopropanoate; (Z)-3-Ureidoacrylate peracid; (Z)-3-Peroxyaminoacrylate; Aminoacrylate; Ureidoacrylate; 3-Oxo-3-ureidoisobutyrate; (R)-5,6-Dihydrothymine; (R)-3-Ureidoisobutyrate; 3',5'-Cyclic UMP

[Modules complete in this genome]
* Deoxyribonucleotide biosynthesis, ADP/GDP/CDP/UDP => dATP/dGTP/dCTP/dUTP (M00053)

[Related pathways]
* Pentose phosphate pathway; Arginine biosynthesis; Alanine, aspartate and glutamate metabolism; Valine, leucine and isoleucine degradation; beta-Alanine metabolism
